A KEGG organism pathway
Organism: Roseivivax marinus (Prokaryotes > Bacteria > Alphaproteobacteria > Roseivivax)
Genes are placed on KEGG's reference pathway by orthology. The organism may not use every step.

Genes
secY (LVO79_03420): preprotein translocase subunit SecY [K03076]
secE (LVO79_12740): preprotein translocase subunit SecE [K03073]
secG (LVO79_13710): preprotein translocase subunit SecG [K03075]
secD (LVO79_07400): protein translocase subunit SecD [K03072]
secF (LVO79_07405): protein translocase subunit SecF [K03074]
secF (LVO79_18400): protein translocase subunit SecF [K03074]
yajC (LVO79_07395): preprotein translocase subunit YajC [K03210]
yidC (LVO79_14630): membrane protein insertase YidC [K03217]
secA (LVO79_17810): preprotein translocase subunit SecA [K03070; EC 7.4.2.8]
secB (LVO79_17005): protein-export chaperone SecB [K03071]
ffh (LVO79_00630): signal recognition particle protein [K03106; EC 3.6.5.4]
ffs (LVO79_14135): signal recognition particle sRNA small type [K01983]
ftsY (LVO79_03080): signal recognition particle-docking protein FtsY [K03110]
LVO79_06160: twin-arginine translocase TatA/TatE family subunit [K03116]
tatC (LVO79_06170): twin-arginine translocase subunit TatC [K03118]
lepB (LVO79_17675): signal peptidase I [K03100; EC 3.4.21.89]
lspA (LVO79_13505): signal peptidase II [K03101; EC 3.4.23.36]
lspA (LVO79_21755): signal peptidase II [K03101; EC 3.4.23.36]

Name of this pathway: Protein export - Roseivivax marinus
KEGG pathway rmh03060
Class: Genetic Information Processing > Folding, sorting and degradation
